One subsystem of AGORA2 Kytococcus sedentarius 262 KSED, a genome-scale metabolic model of Kytococcus sedentarius 262 KSED, version 2.01: 3 reactions and 3 genes.
Reactions are grouped by the subsystem they have in other AGORA2 strains.

reaction | equation | compartment | EC | gene rule | PMID
Arogenate dehydrogenase (NAD+) | L-Arogenate + Nicotinamide adenine dinucleotide <=> Carbon dioxide + Nicotinamide adenine dinucleotide - reduced + L-tyrosine | cytoplasm | 1.3.1.43 | Kytococcus_sedentarius_262_KSED__.RAST.CDS.561 | -
Arogenate dehydrogenase (NADP+) | L-Arogenate + Nicotinamide adenine dinucleotide phosphate <=> Carbon dioxide + Nicotinamide adenine dinucleotide phosphate - reduced + L-tyrosine | cytoplasm | 1.3.1.78 | Kytococcus_sedentarius_262_KSED__.RAST.CDS.561 | -
Tyrosine Transaminase | 2-Oxoglutarate + L-tyrosine <=> 3-(4-hydroxyphenyl)pyruvate + L-glutamate | cytoplasm | 2.6.1.1, 2.6.1.5, 2.6.1.57, 2.6.1.9 | Kytococcus_sedentarius_262_KSED__.RAST.CDS.696 or (unknown gene and Kytococcus_sedentarius_262_KSED__.RAST.CDS.202) | -

Subsystem: Tyrosine metabolism